N-acetylneuraminate degradation in Adineta steineri

Class: Amino-sugar metabolism. Proteins placed by automatic annotation (unreviewed entries).

Member: N-acylglucosamine 2-epimerase (EC 5.1.3.8). Genes: QVE165_LOCUS9123 (A0A813Z578), QVE165_LOCUS12918 (A0A815ISN7)
  an N-acyl-D-glucosamine = an N-acyl-D-mannosamine [RHEA:19033]
